Cholesterol metabolism in Neodrepanis coruscans

Class: Steroid metabolism. Proteins placed by automatic annotation (unreviewed entries).

Member: glucosylceramidase (EC 3.2.1.45); galactosylceramidase (EC 3.2.1.46). Genes: Gba_4 (NEOCOR_R02859, A0A7L2RWN6)
  a beta-D-glucosyl-(1<->1')-N-acylsphing-4-enine + H2O = an N-acylsphing-4-enine + D-glucose [RHEA:13269]
  1-(beta-D-galactosyl)-N-dodecanoylsphing-4-enine + cholesterol = cholesteryl 3-beta-D-galactoside + N-dodecanoylsphing-4-enine [RHEA:70255]
  a beta-D-galactosyl-(1<->1')-N-acylsphing-4-enine + H2O = D-galactose + an N-acylsphing-4-enine [RHEA:14297]
  a beta-D-glucosyl-(1<->1')-N-acylsphing-4-enine + cholesterol = cholesteryl 3-beta-D-glucoside + an N-acylsphing-4-enine [RHEA:58264]
  beta-D-glucosyl-N-(9Z-octadecenoyl)-sphing-4E-enine + cholesterol = N-(9Z-octadecenoyl)-sphing-4-enine + cholesteryl 3-beta-D-glucoside [RHEA:58324]
  cholesteryl 3-beta-D-glucoside + H2O = cholesterol + D-glucose [RHEA:11956]
  a beta-D-galactosyl-(1<->1')-N-acylsphing-4-enine + cholesterol = cholesteryl 3-beta-D-galactoside + an N-acylsphing-4-enine [RHEA:70235]
  beta-D-glucosyl-(1<->1)-N-octadecanoylsphing-4-enine + cholesterol = cholesteryl 3-beta-D-glucoside + N-octadecanoylsphing-4-enine [RHEA:70311]
  beta-D-xylosyl-(1<->1')-N-(9Z-octadecenoyl)-sphing-4-enine + cholesterol = cholesteryl 3-beta-D-xyloside + N-(9Z-octadecenoyl)-sphing-4-enine [RHEA:70251]
  a beta-D-xylosyl-(1<->1')-N-acylsphing-4-enine + cholesterol = cholesteryl 3-beta-D-xyloside + an N-acylsphing-4-enine [RHEA:70239]
  beta-D-glucosyl-N-dodecanoylsphing-4-enine + cholesterol = N-dodecanoylsphing-4-enine + cholesteryl 3-beta-D-glucoside [RHEA:70307]
  beta-D-glucosyl-N-octanoylsphing-4E-enine + cholesterol = N-octanoylsphing-4-enine + cholesteryl 3-beta-D-glucoside [RHEA:70303]
  beta-D-glucosyl-(1<->1')-N-(15Z-tetracosenoyl)-sphing-4-enine + cholesterol = N-(15Z-tetracosenoyl)-sphing-4-enine + cholesteryl 3-beta-D-glucoside [RHEA:70315]
Member: galactosylceramidase (EC 3.2.1.46); glucosylceramidase (EC 3.2.1.45). Genes: Gba_1 (NEOCOR_R01181, A0A7L2RTL8)
  a beta-D-galactosyl-(1<->1')-N-acylsphing-4-enine + H2O = D-galactose + an N-acylsphing-4-enine [RHEA:14297]
  cholesteryl 3-beta-D-glucoside + H2O = cholesterol + D-glucose [RHEA:11956]
  beta-D-glucosyl-N-(9Z-octadecenoyl)-sphing-4E-enine + cholesterol = N-(9Z-octadecenoyl)-sphing-4-enine + cholesteryl 3-beta-D-glucoside [RHEA:58324]
  a beta-D-galactosyl-(1<->1')-N-acylsphing-4-enine + cholesterol = cholesteryl 3-beta-D-galactoside + an N-acylsphing-4-enine [RHEA:70235]
  a beta-D-glucosyl-(1<->1')-N-acylsphing-4-enine + H2O = an N-acylsphing-4-enine + D-glucose [RHEA:13269]
  a beta-D-glucosyl-(1<->1')-N-acylsphing-4-enine + cholesterol = cholesteryl 3-beta-D-glucoside + an N-acylsphing-4-enine [RHEA:58264]
  1-(beta-D-galactosyl)-N-dodecanoylsphing-4-enine + cholesterol = cholesteryl 3-beta-D-galactoside + N-dodecanoylsphing-4-enine [RHEA:70255]
  beta-D-glucosyl-N-dodecanoylsphing-4-enine + cholesterol = N-dodecanoylsphing-4-enine + cholesteryl 3-beta-D-glucoside [RHEA:70307]
  a beta-D-xylosyl-(1<->1')-N-acylsphing-4-enine + cholesterol = cholesteryl 3-beta-D-xyloside + an N-acylsphing-4-enine [RHEA:70239]
  beta-D-glucosyl-N-octanoylsphing-4E-enine + cholesterol = N-octanoylsphing-4-enine + cholesteryl 3-beta-D-glucoside [RHEA:70303]
  beta-D-glucosyl-(1<->1')-N-(15Z-tetracosenoyl)-sphing-4-enine + cholesterol = N-(15Z-tetracosenoyl)-sphing-4-enine + cholesteryl 3-beta-D-glucoside [RHEA:70315]
  beta-D-xylosyl-(1<->1')-N-(9Z-octadecenoyl)-sphing-4-enine + cholesterol = cholesteryl 3-beta-D-xyloside + N-(9Z-octadecenoyl)-sphing-4-enine [RHEA:70251]
  beta-D-glucosyl-(1<->1)-N-octadecanoylsphing-4-enine + cholesterol = cholesteryl 3-beta-D-glucoside + N-octadecanoylsphing-4-enine [RHEA:70311]
Member: glucosylceramidase (EC 3.2.1.45); galactosylceramidase (EC 3.2.1.46). Genes: Gba_0 (NEOCOR_R01337, A0A7L2RC95)
  a beta-D-glucosyl-(1<->1')-N-acylsphing-4-enine + cholesterol = cholesteryl 3-beta-D-glucoside + an N-acylsphing-4-enine [RHEA:58264]
  a beta-D-galactosyl-(1<->1')-N-acylsphing-4-enine + cholesterol = cholesteryl 3-beta-D-galactoside + an N-acylsphing-4-enine [RHEA:70235]
  beta-D-glucosyl-N-(9Z-octadecenoyl)-sphing-4E-enine + cholesterol = N-(9Z-octadecenoyl)-sphing-4-enine + cholesteryl 3-beta-D-glucoside [RHEA:58324]
  1-(beta-D-galactosyl)-N-dodecanoylsphing-4-enine + cholesterol = cholesteryl 3-beta-D-galactoside + N-dodecanoylsphing-4-enine [RHEA:70255]
  cholesteryl 3-beta-D-glucoside + H2O = cholesterol + D-glucose [RHEA:11956]
  a beta-D-glucosyl-(1<->1')-N-acylsphing-4-enine + H2O = an N-acylsphing-4-enine + D-glucose [RHEA:13269]
  a beta-D-galactosyl-(1<->1')-N-acylsphing-4-enine + H2O = D-galactose + an N-acylsphing-4-enine [RHEA:14297]
  beta-D-xylosyl-(1<->1')-N-(9Z-octadecenoyl)-sphing-4-enine + cholesterol = cholesteryl 3-beta-D-xyloside + N-(9Z-octadecenoyl)-sphing-4-enine [RHEA:70251]
  beta-D-glucosyl-N-dodecanoylsphing-4-enine + cholesterol = N-dodecanoylsphing-4-enine + cholesteryl 3-beta-D-glucoside [RHEA:70307]
  beta-D-glucosyl-(1<->1)-N-octadecanoylsphing-4-enine + cholesterol = cholesteryl 3-beta-D-glucoside + N-octadecanoylsphing-4-enine [RHEA:70311]
  a beta-D-xylosyl-(1<->1')-N-acylsphing-4-enine + cholesterol = cholesteryl 3-beta-D-xyloside + an N-acylsphing-4-enine [RHEA:70239]
  beta-D-glucosyl-N-octanoylsphing-4E-enine + cholesterol = N-octanoylsphing-4-enine + cholesteryl 3-beta-D-glucoside [RHEA:70303]
  beta-D-glucosyl-(1<->1')-N-(15Z-tetracosenoyl)-sphing-4-enine + cholesterol = N-(15Z-tetracosenoyl)-sphing-4-enine + cholesteryl 3-beta-D-glucoside [RHEA:70315]
Member: galactosylceramidase (EC 3.2.1.46); glucosylceramidase (EC 3.2.1.45). Genes: Gba_3 (NEOCOR_R04043, A0A7L2RTM3)
  beta-D-glucosyl-N-(9Z-octadecenoyl)-sphing-4E-enine + cholesterol = N-(9Z-octadecenoyl)-sphing-4-enine + cholesteryl 3-beta-D-glucoside [RHEA:58324]
  cholesteryl 3-beta-D-glucoside + H2O = cholesterol + D-glucose [RHEA:11956]
  a beta-D-galactosyl-(1<->1')-N-acylsphing-4-enine + H2O = D-galactose + an N-acylsphing-4-enine [RHEA:14297]
  a beta-D-glucosyl-(1<->1')-N-acylsphing-4-enine + cholesterol = cholesteryl 3-beta-D-glucoside + an N-acylsphing-4-enine [RHEA:58264]
  a beta-D-glucosyl-(1<->1')-N-acylsphing-4-enine + H2O = an N-acylsphing-4-enine + D-glucose [RHEA:13269]
  a beta-D-galactosyl-(1<->1')-N-acylsphing-4-enine + cholesterol = cholesteryl 3-beta-D-galactoside + an N-acylsphing-4-enine [RHEA:70235]
  1-(beta-D-galactosyl)-N-dodecanoylsphing-4-enine + cholesterol = cholesteryl 3-beta-D-galactoside + N-dodecanoylsphing-4-enine [RHEA:70255]
  beta-D-glucosyl-N-dodecanoylsphing-4-enine + cholesterol = N-dodecanoylsphing-4-enine + cholesteryl 3-beta-D-glucoside [RHEA:70307]
  a beta-D-xylosyl-(1<->1')-N-acylsphing-4-enine + cholesterol = cholesteryl 3-beta-D-xyloside + an N-acylsphing-4-enine [RHEA:70239]
  beta-D-glucosyl-N-octanoylsphing-4E-enine + cholesterol = N-octanoylsphing-4-enine + cholesteryl 3-beta-D-glucoside [RHEA:70303]
  beta-D-glucosyl-(1<->1')-N-(15Z-tetracosenoyl)-sphing-4-enine + cholesterol = N-(15Z-tetracosenoyl)-sphing-4-enine + cholesteryl 3-beta-D-glucoside [RHEA:70315]
  beta-D-xylosyl-(1<->1')-N-(9Z-octadecenoyl)-sphing-4-enine + cholesterol = cholesteryl 3-beta-D-xyloside + N-(9Z-octadecenoyl)-sphing-4-enine [RHEA:70251]
  beta-D-glucosyl-(1<->1)-N-octadecanoylsphing-4-enine + cholesterol = cholesteryl 3-beta-D-glucoside + N-octadecanoylsphing-4-enine [RHEA:70311]
Member: galactosylceramidase (EC 3.2.1.46); glucosylceramidase (EC 3.2.1.45). Genes: Gba_2 (NEOCOR_R02218, A0A7L2RWD6)
  1-(beta-D-galactosyl)-N-dodecanoylsphing-4-enine + cholesterol = cholesteryl 3-beta-D-galactoside + N-dodecanoylsphing-4-enine [RHEA:70255]
  beta-D-glucosyl-N-(9Z-octadecenoyl)-sphing-4E-enine + cholesterol = N-(9Z-octadecenoyl)-sphing-4-enine + cholesteryl 3-beta-D-glucoside [RHEA:58324]
  a beta-D-galactosyl-(1<->1')-N-acylsphing-4-enine + cholesterol = cholesteryl 3-beta-D-galactoside + an N-acylsphing-4-enine [RHEA:70235]
  a beta-D-galactosyl-(1<->1')-N-acylsphing-4-enine + H2O = D-galactose + an N-acylsphing-4-enine [RHEA:14297]
  cholesteryl 3-beta-D-glucoside + H2O = cholesterol + D-glucose [RHEA:11956]
  a beta-D-glucosyl-(1<->1')-N-acylsphing-4-enine + H2O = an N-acylsphing-4-enine + D-glucose [RHEA:13269]
  a beta-D-glucosyl-(1<->1')-N-acylsphing-4-enine + cholesterol = cholesteryl 3-beta-D-glucoside + an N-acylsphing-4-enine [RHEA:58264]
  beta-D-glucosyl-N-octanoylsphing-4E-enine + cholesterol = N-octanoylsphing-4-enine + cholesteryl 3-beta-D-glucoside [RHEA:70303]
  beta-D-glucosyl-(1<->1')-N-(15Z-tetracosenoyl)-sphing-4-enine + cholesterol = N-(15Z-tetracosenoyl)-sphing-4-enine + cholesteryl 3-beta-D-glucoside [RHEA:70315]
  a beta-D-xylosyl-(1<->1')-N-acylsphing-4-enine + cholesterol = cholesteryl 3-beta-D-xyloside + an N-acylsphing-4-enine [RHEA:70239]
  beta-D-xylosyl-(1<->1')-N-(9Z-octadecenoyl)-sphing-4-enine + cholesterol = cholesteryl 3-beta-D-xyloside + N-(9Z-octadecenoyl)-sphing-4-enine [RHEA:70251]
  beta-D-glucosyl-(1<->1)-N-octadecanoylsphing-4-enine + cholesterol = cholesteryl 3-beta-D-glucoside + N-octadecanoylsphing-4-enine [RHEA:70311]
  beta-D-glucosyl-N-dodecanoylsphing-4-enine + cholesterol = N-dodecanoylsphing-4-enine + cholesteryl 3-beta-D-glucoside [RHEA:70307]
Other members. Genes: Star (NEOCOR_R01664, A0A7L2RY47)
